Pathway: Flagellar assembly - Anoxybacillus dikiliensis
KEGG pathway anox02040
Organism: Anoxybacillus dikiliensis (Prokaryotes > Bacteria > Bacilli > Anoxybacillus)
The steps and any description are KEGG's general ones. This genome's genes are matched to them by orthology.
Only part of this genome's gene assignments is listed here.
Class: Cellular Processes > Cell motility

Genes
flhA (ACPF7I_05625): flagellar biosynthesis protein FlhA [K02400]
fliP (ACPF7I_05605): flagellar biosynthesis protein FliP [K02419]
rpoD (ACPF7I_09975): RNA polymerase primary sigma factor [K03086]
rpoN (ACPF7I_12905): RNA polymerase sigma-54 factor [K03092]
